A KEGG organism pathway
Organism: Dyella sp. GSA-30 (Prokaryotes > Bacteria > other Gammaproteobacteria > Dyella)
The steps and any description are KEGG's general ones. This genome's genes are matched to them by orthology.

Reaction sequence 1 (genes listed for only part of it):
1. Nitrate => Nitrite. Nitrite + Acceptor + H2O <=> Nitrate + Reduced acceptor (R00798, EC 1.7.99.-). Catalysed by nitrate reductase (cytochrome): napA (DYGSA30_44180); nitrate reductase (cytochrome), electron transfer subunit: DYGSA30_44190. Alternatively: 2 Ferrocytochrome + Nitrate <=> 2 Ferricytochrome + Nitrite + H2O (R03071, EC 1.9.6.1). Catalysed by nitrate reductase (cytochrome): napA.
2. Nitrite => Ammonia. Reaction R00787 or R05712. No gene is listed for this step.

Further reactions:
  Ammonia => L-Glutamine. ATP + L-Glutamate + Ammonia <=> ADP + Orthophosphate + L-Glutamine (R00253, EC 6.3.1.2). Catalysed by glutamine synthetase: glnA (DYGSA30_09160).
  L-Glutamate <=> Ammonia. L-Glutamate + NAD+ + H2O <=> 2-Oxoglutarate + Ammonia + NADH + H+ (R00243, EC 1.4.1.2). Catalysed by glutamate dehydrogenase: DYGSA30_25590.
  L-Glutamate <=> Ammonia. L-Glutamate + NADP+ + H2O <=> 2-Oxoglutarate + Ammonia + NADPH + H+ (R00248, EC 1.4.1.13). Catalysed by glutamate synthase (NADPH) large chain: gltB (DYGSA30_11920); glutamate synthase (NADPH) small chain: gltD (DYGSA30_11940).
  L-Glutamine => L-Glutamate. 2 L-Glutamate + NADP+ <=> L-Glutamine + 2-Oxoglutarate + NADPH + H+ (R00114, EC 1.4.1.13). Catalysed by glutamate synthase (NADPH) large chain: gltB; glutamate synthase (NADPH) small chain: gltD.
  CO2 => HCO3-. HCO3- + H+ <=> CO2 + H2O (R10092, EC 4.2.1.1). Catalysed by carbonic anhydrase: cynT_1 (DYGSA30_16130), yadF (DYGSA30_20920), cynT_2 (DYGSA30_22730), DYGSA30_32200.
  2-Nitropropane => Nitrite. Ethylnitronate + Oxygen + Reduced FMN <=> Acetaldehyde + Nitrite + FMN + H2O (R00025, EC 1.13.12.16). Catalysed by nitronate monooxygenase: DYGSA30_20580.

Compounds on the reference map, across all species:
Oxygen; CO2; Ammonia; L-Glutamate; Formate; L-Glutamine; Nitrite; Carbamoyl phosphate; Hydroxylamine; Nitrate; HCO3-; Formamide; Nitric oxide; Nitrogen; Nitrile; Nitrous oxide; Cyanate; Carbamate; Hydrazine; Nitroalkane

This pathway is Nitrogen metabolism - Dyella sp. GSA-30.
KEGG pathway dyg00910
Class: Metabolism > Energy metabolism

The biological process of the nitrogen cycle is a complex interplay among different microorganisms catalyzing different reactions, where nitrogen is found in various oxidation states ranging from +5 in nitrate to -3 in ammonia. The core nitrogen cycle involves four reduction pathways and two oxidation pathways. Nitrogen fixation is the process of reducing atmospheric molecular nitrogen to ammonia, a biologically useful reduced form incorporated into amino acids and other vital compounds. The ability of fixing atmospheric nitrogen by the nitrogenase enzyme complex is present in restricted prokaryotes (diazotrophs). The other reduction pathways are assimilatory nitrate reduction and dissimilatory nitrate reduction both for conversion to ammonia, and denitrification. Denitrification is a respiration in which nitrate or nitrite is reduced as a terminal electron acceptor under low oxygen or anoxic conditions, producing gaseous nitrogen compounds (N2, NO and N2O) to the atmosphere. The two oxidation pathways are nitrification and anaerobic ammonium oxidation (anammox). Nitrification is the oxidation of ammonia (NH3) with oxygen into nitrite followed by the oxidation of nitrite into nitrate. The first step is performed by ammonia-oxidizing microorganisms (e.g., Nitrosomonas and Nitrosococcus) and the second step by nitrite-oxidizing microorganisms (e.g., Nitrobacter). Anammox is a biochemical process of oxidizing ammonium (NH4+) into dinitrogen gas (N2) using nitrite as an electron acceptor. It occurs in the anammoxosome, a membrane bound compartment inside the cytoplasm, of anammox bacteria (e.g., Planctomycetes).

Related pathways:
  Arginine biosynthesis; Alanine, aspartate and glutamate metabolism; Cyanoamino acid metabolism; Glyoxylate and dicarboxylate metabolism; Methane metabolism; Other carbon fixation pathways
